Organism: Trichoderma guizhouense. Proteins placed by automatic annotation (unreviewed entries).

Sub-pathway: dehydro-D-arabinono-1,4-lactone from D-arabinose
Step 2 of 2: D-arabinono-1,4-lactone oxidase (EC 1.1.3.37). Genes: A0O28_0074100 (A0A1T3CVV2)
  D-arabinono-1,4-lactone + O2 = dehydro-D-arabinono-1,4-lactone + H2O2 + H(+) [RHEA:23756]

Not placed at a step:
Other members. Genes: A0O28_0096510 (A0A1T3CFH9)

Pathway: D-erythroascorbate biosynthesis (cofactor biosynthesis) in Trichoderma guizhouense.
